MapMan bin: Vesicle trafficking > post-Golgi trafficking > vesicle tethering > TRAPP-II complex-specific components > component TRS120/VAN4
Species: Lonicera japonica
Database: MapMan bin assignment (PLAZA 5.0)
Identifier: 22.3.4.6.1
Parent bin: Vesicle trafficking > post-Golgi trafficking > vesicle tethering > TRAPP-II complex-specific components

Genes assigned to this bin (1):
- Lj8A732G29
